Organism: Homo sapiens

Predicted complexes listed under this subunit:
- [this subunit], GAR1 [hu.MAP2]
- [this subunit], DHX37, UTP14A [hu.MAP]
- [this subunit], YBX3, YBX1, SHQ1, NAF1, NOP10, GAR1 [hu.MAP2]
- [this subunit], CTCF, LARP7, HP1BP3, SHQ1, NAF1, POP1, NOP10, GAR1 [hu.MAP2]
- [this subunit], CTCF, PURA, KRR1, LARP7, HP1BP3, LIN28B, ZC3H8, POP1, NOP10, GAR1 [hu.MAP2]
- RRP9, [this subunit], ZBTB11, CTCF, SRSF5, KRR1, LARP7, HP1BP3, LIN28B, ZCCHC9, ZC3H8, ZCRB1, POP1, C8orf33, NOP10, GAR1 [hu.MAP2]

Subunit: DKC1